Organism: Peltaster fructicola. Proteins placed by automatic annotation (unreviewed entries).

Member: lycopene beta-cyclase (EC 5.5.1.19); 15-cis-phytoene synthase (EC 2.5.1.32). Genes: AMS68_004793 (A0A6H0XX69)
  all-trans-lycopene = gamma-carotene [RHEA:32219]
  gamma-carotene = all-trans-beta-carotene [RHEA:32239]
  2 (2E,6E,10E)-geranylgeranyl diphosphate = 15-cis-phytoene + 2 diphosphate [RHEA:34475]

Pathway: beta-carotene biosynthesis (carotenoid biosynthesis) in Peltaster fructicola.
